Histidine metabolism in Treponema brennaborense DSM 12168
Subsystem of EMBL GEMs Treponema brennaborense DSM 12168, a genome-scale metabolic model of Treponema brennaborense DSM 12168. It holds 10 reactions and 10 genes.
The model file names no subsystems; reactions are grouped by the subsystem or pathway that their identifiers have in BiGG, VMH, KEGG or MetaCyc, so a group may be only a fragment of its pathway.

1. Phosphoribosylpyrophosphate synthetase, EC 2.7.6.1
   ATP + Alpha-D-Ribose 5-phosphate <=> AMP + H+ + 5-Phospho-alpha-D-ribose 1-diphosphate  (cytosol)
   Genes: WP_013758251.1

2. ATP phosphoribosyltransferase, EC 2.4.2.17
   ATP + 5-Phospho-alpha-D-ribose 1-diphosphate => Diphosphate + 1-(5-Phosphoribosyl)-ATP  (cytosol)
   Genes: WP_013757350.1

3. Phosphoribosyl-ATP pyrophosphatase, EC 3.6.1.31
   H2O + 1-(5-Phosphoribosyl)-ATP => H+ + Diphosphate + 1-(5-Phosphoribosyl)-AMP  (cytosol)
   Genes: WP_013759471.1

4. Phosphoribosyl-AMP cyclohydrolase, EC 3.5.4.19
   H2O + 1-(5-Phosphoribosyl)-AMP => 1-(5-Phosphoribosyl)-5-[(5-phosphoribosylamino)methylideneamino]imidazole-4-carboxamide  (cytosol)
   Genes: WP_013759471.1

5. 1-(5-phosphoribosyl)-5-[(5-phosphoribosylamino)methylideneamino)imidazole-4-carboxamide isomerase, EC 5.3.1.16
   1-(5-Phosphoribosyl)-5-[(5-phosphoribosylamino)methylideneamino]imidazole-4-carboxamide <=> 5-[(5-phospho-1-deoxyribulos-1-ylamino)methylideneamino]-1-(5-phosphoribosyl)imidazole-4-carboxamide  (cytosol)

6. Imidazole-glycerol-3-phosphate synthase, EC 4.1.3.-
   L-Glutamine + 5-[(5-phospho-1-deoxyribulos-1-ylamino)methylideneamino]-1-(5-phosphoribosyl)imidazole-4-carboxamide => 5-Amino-1-(5-Phospho-D-ribosyl)imidazole-4-carboxamide + D-erythro-1-(Imidazol-4-yl)glycerol 3-phosphate + L-Glutamate + H+  (cytosol)
   Genes: WP_013757907.1 or WP_013757908.1 or (WP_013757907.1 and WP_013757908.1)

7. Imidazoleglycerol-phosphate dehydratase, EC 4.2.1.19
   D-erythro-1-(Imidazol-4-yl)glycerol 3-phosphate => H2O + 3-(Imidazol-4-yl)-2-oxopropyl phosphate  (cytosol)
   Genes: WP_013757349.1

8. Histidinol-phosphate transaminase, EC 2.6.1.9
   L-Glutamate + 3-(Imidazol-4-yl)-2-oxopropyl phosphate => 2-Oxoglutarate + L-Histidinol phosphate  (cytosol)
   Genes: WP_013757829.1 or WP_013758766.1

9. Histidinol-phosphatase, EC 3.1.3.15
   H2O + L-Histidinol phosphate => L-Histidinol + Phosphate  (cytosol)
   Genes: WP_009064810.1 or WP_013757349.1

10. Histidinol dehydrogenase, EC 1.1.1.23
   H2O + L-Histidinol + 2 NAD+ => 3 H+ + L-Histidine + 2 NADH  (cytosol)
   Genes: WP_013759472.1

Genes: WP_013757350.1, WP_013759472.1, WP_009064810.1, WP_013757349.1, WP_013757829.1, WP_013758766.1, WP_013757907.1, WP_013757908.1, WP_013759471.1, WP_013758251.1